# Thiamine metabolism - Corynebacterium kutscheri
KEGG pathway cku00730
Organism: Corynebacterium kutscheri (Prokaryotes > Bacteria > Actinomycetota > Corynebacterium)
Genes are placed on KEGG's reference pathway by orthology. The organism may not use every step.
Class: Metabolism > Metabolism of cofactors and vitamins

Reactions
- Thiamin monophosphate => Thiamin diphosphate. ATP + Thiamin monophosphate <=> ADP + Thiamin diphosphate (R00617, EC 2.7.4.16). Catalysed by thiamine-monophosphate kinase: thiL (UL82_04365).
- Thiamin monophosphate => Thiamine. Thiamin monophosphate + H2O <=> Thiamine + Orthophosphate (R02135, EC 3.1.3.100). Catalysed by ribosome biogenesis GTPase / thiamine phosphate phosphatase: UL82_02460.
- Thiamin diphosphate => Thiamin monophosphate. Thiamin diphosphate + H2O <=> Thiamin monophosphate + Orthophosphate (R00615, EC 3.6.1.-). Catalysed by ribosome biogenesis GTPase / thiamine phosphate phosphatase: UL82_02460.
- Thiamin diphosphate => Thiamin triphosphate. Thiamin diphosphate + ADP <=> Thiamin triphosphate + AMP (R11319, EC 2.7.4.3). Catalysed by adenylate kinase: adk (UL82_01820).
- D-Glyceraldehyde 3-phosphate + Pyruvate => 1-Deoxy-D-xylulose 5-phosphate. Pyruvate + D-Glyceraldehyde 3-phosphate <=> 1-Deoxy-D-xylulose 5-phosphate + CO2 (R05636, EC 2.2.1.7). Catalysed by 1-deoxy-D-xylulose-5-phosphate synthase: dxs (UL82_05990).
- [Enzyme]-cysteine + L-Cysteine => [Enzyme]-S-sulfanylcysteine. [Enzyme]-cysteine + L-Cysteine <=> [Enzyme]-S-sulfanylcysteine + L-Alanine (R07460, EC 2.8.1.7). Catalysed by cysteine desulfurase: nifS (UL82_03950).
